Lanosterol biosynthesis in Aspergillus sergii

Class: Terpene metabolism. Proteins placed by automatic annotation (unreviewed entries).

Sub-pathway: lanosterol from farnesyl diphosphate
Step 1 of 3: squalene synthase (EC 2.5.1.21). Genes: BDV39DRAFT_182843 (A0A5N6WQD1)
  2 (2E,6E)-farnesyl diphosphate + NADPH + H(+) = squalene + 2 diphosphate + NADP(+) [RHEA:32295]
  2 (2E,6E)-farnesyl diphosphate + NADH + H(+) = squalene + 2 diphosphate + NAD(+) [RHEA:32299]
Step 2 of 3: squalene monooxygenase (EC 1.14.14.17). Genes: BDV39DRAFT_171908 (A0A5N6X973)
  squalene + reduced [NADPH--hemoprotein reductase] + O2 = (S)-2,3-epoxysqualene + oxidized [NADPH--hemoprotein reductase] + H2O + H(+) [RHEA:25282]
